7,8-dihydroneopterin triphosphate biosynthesis in Siminovitchia acidinfaciens

Class: Cofactor biosynthesis. Proteins placed by automatic annotation (unreviewed entries).

Sub-pathway: 7,8-dihydroneopterin triphosphate from GTP
Step 1 of 1: GTP cyclohydrolase I (EC 3.5.4.16). Genes: folE (D4T97_017045, A0A429XUV4), folE (D4T97_012340, A0A429XY44)
  GTP + H2O = 7,8-dihydroneopterin 3'-triphosphate + formate + H(+) [RHEA:17473]
